Osmoregulated periplasmic glucan (OPG) biosynthesis in Neokomagataea tanensis

Class: Glycan metabolism. Proteins placed by automatic annotation (unreviewed entries).

Other members. Genes: D5366_06070 (A0A4Y6V660)
